MapMan bin: Protein modification > phosphorylation > CAMK protein kinase superfamily > protein kinase (CCaMK)
Species: Quercus lobata
Database: MapMan bin assignment (PLAZA 5.0)
Identifier: 18.4.5.8
Parent bin: Protein modification > phosphorylation > CAMK protein kinase superfamily

Genes assigned to this bin (1):
- QL04p050714
